Organism: Mycobacterium fragae. Proteins placed by automatic annotation (unreviewed entries).

Other members. Genes: acpP (AWC06_01700, A0A1X1UJC6), AWC06_15035 (A0A1X1UTA9)

Pathway: fatty acid biosynthesis (lipid metabolism) in Mycobacterium fragae.
